EMBL GEMs Campylobacter insulaenigrae NCTC 12927: Glycolysis / Gluconeogenesis
Organism: Campylobacter insulaenigrae NCTC 12927
12 reactions and 10 genes.
The model file names no subsystems; reactions are grouped by the subsystem or pathway that their identifiers have in BiGG, VMH, KEGG or MetaCyc, so a group may be only a fragment of its pathway.

- Ethanol + NADP+ <=> Acetaldehyde + H+ + NADPH in the cytosol. Alcohol dehydrogenase (ethanol, NADP) (EC 1.1.1.1, 1.1.1.184, 1.1.1.2), encoded by CINS_RS01675.
- D-Glycerate 2-phosphate <=> H2O + Phosphoenolpyruvate in the cytosol. Enolase (EC 4.2.1.11), encoded by eno.
- ADP + H+ + Phosphoenolpyruvate => ATP + Pyruvate in the cytosol. Pyruvate kinase (EC 2.7.1.40), encoded by pyk.
- L-Lactate + NAD+ <=> H+ + NADH + Pyruvate in the cytosol. L-lactate dehydrogenase (EC 1.1.1.27), no gene assigned.
- D-Fructose 1,6-bisphosphate <=> Dihydroxyacetone phosphate + Glyceraldehyde 3-phosphate in the cytosol. Fructose-bisphosphate aldolase (EC 4.1.2.13), encoded by fbaA.
- Dihydroxyacetone phosphate <=> Glyceraldehyde 3-phosphate in the cytosol. Triose-phosphate isomerase (EC 5.3.1.1), encoded by CINS_RS01995 or CINS_RS02000.
- Glyceraldehyde 3-phosphate + NAD+ + Phosphate <=> 3-Phospho-D-glyceroyl phosphate + H+ + NADH in the cytosol. Glyceraldehyde-3-phosphate dehydrogenase (EC 1.2.1.59), encoded by gap.
- 3-Phospho-D-glyceroyl phosphate + H+ + NADPH => Glyceraldehyde 3-phosphate + NADP+ + Phosphate in the cytosol. Glyceraldehyde-3-phosphate dehydrogenase (NAD(P)+) (phosphorylating) (EC 1.2.1.59), encoded by gap.
- 3-Phospho-D-glycerate + ATP <=> 3-Phospho-D-glyceroyl phosphate + ADP in the cytosol. Phosphoglycerate kinase (EC 2.7.2.3), encoded by CINS_RS02000.
- D-Fructose 1,6-bisphosphate + H2O => D-Fructose 6-phosphate + Phosphate in the cytosol. Fructose-bisphosphatase (EC 3.1.3.11), encoded by CINS_RS03490.
- D-Glucose 6-phosphate <=> D-Fructose 6-phosphate in the cytosol. Glucose-6-phosphate isomerase (EC 5.3.1.9), encoded by CINS_RS01230.
- D-Glycerate 2-phosphate <=> 3-Phospho-D-glycerate in the cytosol. Phosphoglycerate mutase (EC 5.4.2.12), encoded by gpmI.

Genes: CINS_RS01675, eno, fbaA, CINS_RS03490, gap, CINS_RS01230, CINS_RS02000, gpmI, pyk, CINS_RS01995